A KEGG organism pathway
Organism: Granulicatella elegans (Prokaryotes > Bacteria > Bacilli > Granulicatella)
Projected from a reference pathway through KEGG orthologs, so not all of it need apply to this organism.

Genes
rpoB (LK443_05250): DNA-directed RNA polymerase subunit beta [K03043; EC 2.7.7.6]
rpoC (LK443_05255): DNA-directed RNA polymerase subunit beta' [K03046; EC 2.7.7.6]
LK443_04325: DNA-directed RNA polymerase subunit alpha [K03040; EC 2.7.7.6]
rpoZ (LK443_05765): DNA-directed RNA polymerase subunit omega [K03060; EC 2.7.7.6]
rpoE (LK443_01865): DNA-directed RNA polymerase subunit delta [K03048]

This pathway is RNA polymerase - Granulicatella elegans.
KEGG pathway geg03020
Class: Genetic Information Processing > Transcription
